Autophagy - other - Cutaneotrichosporon cavernicola
KEGG pathway ccac04136
Organism: Cutaneotrichosporon cavernicola (Eukaryotes > Fungi > Basidiomycetes > Tremellomycetes)
Projected from a reference pathway through KEGG orthologs, so not all of it need apply to this organism.
Class: Cellular Processes > Transport and catabolism

Autophagy is a degradative pathway for the removal of cytoplasmic materials in eukaryotic cells, and is characterized by the formation of a double-membrane structure called the autophagosome, either in a housekeeping capacity or during stress and senescence. The process of autophagy could be divided into several stages: induction, vesicle nucleation, elongation and closure, and fusion and digestion. Most essential autophagic machineries are conserved throughout eukaryotes (see map04140 for animals and map04138 for fungi). This map is for other eukaryotes including plants and protists, where autophagy related genes (ATGs) play similar roles in the life cycle. However, autophagy has been relatively less studied in lower eukaryotes.

## Interactions and regulation (reference wiring, genes placed by orthology)
* KOG1 binds TOR1.
* TOR1 binds LST8.
* The complex of KOG1 + TOR1 + LST8 inhibits the complex of ATG1 + ATG13 + ATG11 + CcaverHIS019_0108120 by phosphorylation.
* The complex of KOG1 + TOR1 + LST8 activates TAP42.
* ATG1 activates ATG13.
* ATG13 binds CcaverHIS019_0108120 and ATG11.
* ATG11 binds CcaverHIS019_0108120.
* VPS34 activates 1-Phosphatidyl-D-myo-inositol by phosphorylation.
* ATG5 binds atg12.
* The complex of atg12 + ATG5 indirectly activates ATG8.
* The complex of atg12 + ATG5 activates ATG3.
* ATG3 activates ATG8.
* ATG4 activates ATG8.
* ATG4 inhibits the complex of ATG8 + Phosphatidylethanolamine.
* ATG7 activates atg12 and ATG8.

## Genes
* KOG1 (CcaHIS019_0606590): uncharacterized protein [K07204]
* TOR1 (CcaHIS019_0202730): uncharacterized protein [K07203; EC 2.7.11.1]
* LST8 (CcaHIS019_0605900): uncharacterized protein [K08266]
* ATG1 (CcaHIS019_0201670): uncharacterized protein [K08269; EC 2.7.11.1]
* ATG13 (CcaHIS019_0101480): uncharacterized protein [K08331]
* CcaverHIS019_0108120 (CcaHIS019_0108120): uncharacterized protein [K19730]
* ATG11 (CcaHIS019_0111580): uncharacterized protein [K08330]
* TAP42 (CcaHIS019_0705790): uncharacterized protein [K17606]
* ATG9 (CcaHIS019_0110220): uncharacterized protein [K17907]
* ATG2 (CcaHIS019_0508760): uncharacterized protein [K17906]
* ATG18 (CcaHIS019_0100780): uncharacterized protein [K17908]
* atg6 (CcaHIS019_0303550): uncharacterized protein [K08334]
* VPS34 (CcaHIS019_0705410): uncharacterized protein [K00914; EC 2.7.1.137]
* VPS15 (CcaHIS019_0103690): uncharacterized protein [K08333; EC 2.7.11.1]
* atg12 (CcaHIS019_0307400): uncharacterized protein [K08336]
* ATG5 (CcaHIS019_0607390): uncharacterized protein [K08339]
* ATG7 (CcaHIS019_0307890): uncharacterized protein [K08337]
* ATG3 (CcaHIS019_0203970): uncharacterized protein [K08343]
* ATG8 (CcaHIS019_0505110): uncharacterized protein [K08341]
* ATG4 (CcaHIS019_0601020): uncharacterized protein [K08342; EC 3.4.22.-]
